# Bacterial chemotaxis - Isoalcanivorax pacificus
KEGG pathway apac02030
Organism: Isoalcanivorax pacificus (Prokaryotes > Bacteria > other Gammaproteobacteria > Isoalcanivorax)
Projected from a reference pathway through KEGG orthologs, so not all of it need apply to this organism.
Class: Cellular Processes > Cell motility

Chemotaxis is the process by which cells sense chemical gradients in their environment and then move towards more favorable conditions. In chemotaxis, events at the receptors control autophosphorylation of the CheA histidine kinase, and the phosphohistidine is the substrate for the response regulator CheY, which catalyzes the transfer of the phosphoryl group to a conserved aspartate. The resulting CheY-P can interact with the switch mechanism in the motor. This interaction causes a change in behavior, such as in direction or speed of rotation of flagella.

Interactions and regulation (reference wiring, genes placed by orthology):
- S7S_14620 [cheA] activates S7S_14590 [cheY] and S7S_09060 [cheB]/S7S_14600 [cheB] by phosphorylation.
- S7S_09060 [cheB]/S7S_14600 [cheB] activates and inhibits S7S_16190 [mcp]/S7S_14595 [tsr] and S7S_14610 [aer] by demethylation.
- S7S_14610 [aer] activates the complex of S7S_14615 [cheW] + S7S_14620 [cheA].
- S7S_16190 [mcp]/S7S_14595 [tsr] activates the complex of S7S_14615 [cheW] + S7S_14620 [cheA].
- S7S_14590 [cheY] acts indirectly on the complex of S7S_14735 [fliN] + S7S_14730 [fliM] + S7S_14700 [fliG].
- The complex of S7S_14735 [fliN] + S7S_14730 [fliM] + S7S_14700 [fliG] acts indirectly on the complex of S7S_14630 [motA] + S7S_14625 [motB].
- S7S_09050 [cheR]/S7S_14605 [cheR] activates and inhibits S7S_16190 [mcp]/S7S_14595 [tsr] and S7S_14610 [aer] by methylation.
- S7S_14585 [cheZ] inhibits S7S_14590 [cheY] by dephosphorylation.
- S7S_14735 [fliN] inhibits S7S_14590 [cheY] by dephosphorylation.
- Serine activates S7S_14595 [tsr].
- S7S_14595 [tsr] activates the complex of S7S_14615 [cheW] + S7S_14620 [cheA].

Genes:
- S7S_16190: chemotaxis sensory transducer [K03406]
- S7S_14595: methyl-accepting chemotaxis sensory transducer [K05874]
- S7S_14610: methyl-accepting chemotaxis sensory transducer with Pas/Pac sensor [K03776]
- S7S_14620: chemotaxis sensory histidine protein kinase, CheA [K03407; EC 2.7.13.3]
- S7S_14615: Purine-binding chemotaxis protein [K03408]
- S7S_14590: Response regulator CheY [K03413]
- S7S_14585: chemotaxis regulator CheZ [K03414]
- S7S_09060: protein-glutamate methylesterase [K03412; EC 3.1.1.61, 3.5.1.44]
- S7S_14600: chemotaxis-specific protein-glutamate methyltransferase [K03412; EC 3.1.1.61, 3.5.1.44]
- S7S_09050: chemotaxis protein CheR [K00575; EC 2.1.1.80]
- S7S_14605: chemotaxis protein CheR [K00575; EC 2.1.1.80]
- S7S_14700: flagellar motor switch protein G [K02410]
- S7S_14730: flagellar motor switch protein FliM [K02416]
- S7S_14735: flagellar motor switch protein [K02417]
- S7S_14630: flagellar motor protein [K02556]
- S7S_14625: flagellar motor protein MotB [K02557]
